Organism: Acinetobacter puyangensis. Proteins placed by automatic annotation (unreviewed entries).

Other members. Genes: efp (SAMN05421731_11511, A0A240EDN8)

Pathway: polypeptide chain elongation (protein biosynthesis) in Acinetobacter puyangensis.
